N-acetylmuramate degradation in Rodentibacter genomosp. 2

Class: Amino-sugar metabolism. Proteins placed by automatic annotation (unreviewed entries).

Member: N-acetylmuramic acid 6-phosphate etherase (EC 4.2.1.126). Genes: murQ (BKK55_01865, A0A1V3JPE4)
  N-acetyl-D-muramate 6-phosphate + H2O = N-acetyl-D-glucosamine 6-phosphate + (R)-lactate [RHEA:26410]
